A KEGG organism pathway
Organism: Candidatus Malacoplasma girerdii (Prokaryotes > Bacteria > Mycoplasmatota > Malacoplasma)
Projected from a reference pathway through KEGG orthologs, so not all of it need apply to this organism.
Only part of this genome's gene assignments is listed here.

Reactions
2-C-Methyl-D-erythritol 2,4-cyclodiphosphate => 1-Hydroxy-2-methyl-2-butenyl 4-diphosphate. 2-C-Methyl-D-erythritol 2,4-cyclodiphosphate + 2 Reduced ferredoxin <=> 1-Hydroxy-2-methyl-2-butenyl 4-diphosphate + H2O + 2 Oxidized ferredoxin (R08689, EC 1.17.7.1). Catalysed by (E)-4-hydroxy-3-methylbut-2-enyl-diphosphate synthase: MGM1_2250.
2-C-Methyl-D-erythritol 2,4-cyclodiphosphate => 1-Hydroxy-2-methyl-2-butenyl 4-diphosphate. 1-Hydroxy-2-methyl-2-butenyl 4-diphosphate + H2O + Oxidized flavodoxin <=> 2-C-Methyl-D-erythritol 2,4-cyclodiphosphate + Reduced flavodoxin (R10859, EC 1.17.7.3). Catalysed by (E)-4-hydroxy-3-methylbut-2-enyl-diphosphate synthase: MGM1_2250.

Name of this pathway: Terpenoid backbone biosynthesis - Candidatus Malacoplasma girerdii
KEGG pathway mgj00900
Class: Metabolism > Metabolism of terpenoids and polyketides
